Type IVB secretion/DNA transfer system in Variovorax paradoxus B4

Genome GCF_000463015.1 (Betaproteobacteria); 1 of 7 orthologous groups present.

- DotG, Type IVB secretion/DNA transfer system protein DotG/IcmE, contains pentapeptide repeats (COG1357): VAPA_RS01165 (WP_021004939.1, 850 aa), VAPA_RS01170 (WP_230558943.1, 344 aa), VAPA_RS03030 (WP_021005300.1, 864 aa), VAPA_RS03035 (WP_021005301.1, 350 aa), VAPA_RS13220 (WP_021007278.1, 375 aa), VAPA_RS13225 (WP_021007279.1, 885 aa)
Not found in this genome: DotC (COG6034), DotD (COG6035), DotE (COG6036), DotF (COG6037), DotH (COG6038), DotN (COG6039)
